Cysteine and methionine metabolism - Acidihalobacter prosperus
KEGG pathway aprs00270
Organism: Acidihalobacter prosperus (Prokaryotes > Bacteria > other Gammaproteobacteria > Acidihalobacter)
Genes are placed on KEGG's reference pathway by orthology. The organism may not use every step.
Class: Metabolism > Amino acid metabolism

Methionine salvage pathway (module M00034, partly present):
Step 1: L-Methionine => S-Adenosyl-L-methionine. Orthophosphate + Diphosphate + S-Adenosyl-L-methionine <=> ATP + L-Methionine + H2O (R00177, EC 2.5.1.6). Catalysed by S-adenosylmethionine synthetase: BI364_01450.
Step 2: S-Adenosyl-L-methionine => S-Adenosylmethioninamine. S-Adenosyl-L-methionine + H+ <=> S-Adenosylmethioninamine + CO2 (R00178, EC 4.1.1.50). Catalysed by S-adenosylmethionine decarboxylase: BI364_01670.
Step 3: S-Adenosylmethioninamine => 5'-Methylthioadenosine. S-Adenosylmethioninamine + Putrescine <=> 5'-Methylthioadenosine + Spermidine (R01920, EC 2.5.1.16). Catalysed by spermidine synthase: BI364_15625.
Step 4: 5'-Methylthioadenosine => 5-Methylthio-D-ribose. Reaction R01401. No gene is listed for this step.
Step 5: 5-Methylthio-D-ribose => S-Methyl-5-thio-D-ribose 1-phosphate. Reaction R04143. No gene is listed for this step.
* Alternative to steps 4-5: 5'-Methylthioadenosine => S-Methyl-5-thio-D-ribose 1-phosphate. 5'-Methylthioadenosine + Orthophosphate <=> Adenine + S-Methyl-5-thio-D-ribose 1-phosphate (R01402, EC 2.4.2.28). Catalysed by purine-nucleoside/S-methyl-5'-thioadenosine phosphorylase / adenosine deaminase: BI364_14340.
Step 6: S-Methyl-5-thio-D-ribose 1-phosphate <=> S-Methyl-5-thio-D-ribulose 1-phosphate (R04420, EC 5.3.1.23). Catalysed by methylthioribose-1-phosphate isomerase: BI364_06350.
Step 7: S-Methyl-5-thio-D-ribulose 1-phosphate => 2,3-Diketo-5-methylthiopentyl-1-phosphate. S-Methyl-5-thio-D-ribulose 1-phosphate <=> 2,3-Diketo-5-methylthiopentyl-1-phosphate + H2O (R07392, EC 4.2.1.109). Catalysed by methylthioribulose-1-phosphate dehydratase: BI364_14005.
Step 8: 2,3-Diketo-5-methylthiopentyl-1-phosphate => 2-Hydroxy-3-keto-5-methylthiopentenyl-1-phosphate. Reaction R07393. No gene is listed for this step.
Step 9: 2-Hydroxy-3-keto-5-methylthiopentenyl-1-phosphate => 1,2-Dihydroxy-5-(methylthio)pent-1-en-3-one. Reaction R07394. No gene is listed for this step.
* Alternative to steps 8-9: 2,3-Diketo-5-methylthiopentyl-1-phosphate => 1,2-Dihydroxy-5-(methylthio)pent-1-en-3-one. 2,3-Diketo-5-methylthiopentyl-1-phosphate + H2O <=> 1,2-Dihydroxy-5-(methylthio)pent-1-en-3-one + Orthophosphate (R07395, EC 3.1.3.77). Catalysed by enolase-phosphatase E1: BI364_14015.
Step 10: 1,2-Dihydroxy-5-(methylthio)pent-1-en-3-one => 4-Methylthio-2-oxobutanoic acid. 1,2-Dihydroxy-5-(methylthio)pent-1-en-3-one + Oxygen <=> 4-Methylthio-2-oxobutanoic acid + Formate (R07364, EC 1.13.11.54). Catalysed by 1,2-dihydroxy-3-keto-5-methylthiopentene dioxygenase: BI364_14010.
Step 11: 4-Methylthio-2-oxobutanoic acid => L-Methionine. Reaction R07396 or R12507. No gene is listed for this step.

Methionine biosynthesis, aspartate => homoserine => methionine (module M00017, partly present):
Step 1: L-Aspartate => 4-Phospho-L-aspartate. ATP + L-Aspartate <=> ADP + 4-Phospho-L-aspartate (R00480, EC 2.7.2.4). Catalysed by aspartate kinase: BI364_13365.
Step 2: 4-Phospho-L-aspartate => L-Aspartate 4-semialdehyde. L-Aspartate 4-semialdehyde + Orthophosphate + NADP+ <=> 4-Phospho-L-aspartate + NADPH + H+ (R02291, EC 1.2.1.11). Catalysed by aspartate-semialdehyde dehydrogenase: BI364_05405, BI364_05410.
Step 3: L-Aspartate 4-semialdehyde <=> L-Homoserine. L-Homoserine + NAD+ <=> L-Aspartate 4-semialdehyde + NADH + H+ (R01773, EC 1.1.1.3). Catalysed by homoserine dehydrogenase: BI364_09585. Alternatively: L-Homoserine + NADP+ <=> L-Aspartate 4-semialdehyde + NADPH + H+ (R01775, EC 1.1.1.3). Catalysed by homoserine dehydrogenase: BI364_09585.
Step 4: L-Homoserine <=> O-Succinyl-L-homoserine. Succinyl-CoA + L-Homoserine <=> CoA + O-Succinyl-L-homoserine (R01777, EC 2.3.1.46). Catalysed by homoserine O-acetyltransferase/O-succinyltransferase: BI364_12805; homoserine O-succinyltransferase/O-acetyltransferase: BI364_01085.
Step 5: O-Succinyl-L-homoserine => L-Cystathionine. Reaction R03260. No gene is listed for this step.
Step 6: From the product of step 3: L-Homoserine => O-Phospho-L-homoserine. Reaction R01771. No gene is listed for this step.
Step 7: O-Phospho-L-homoserine => L-Cystathionine. Reaction R13363. No gene is listed for this step.
Step 8: L-Cystathionine => L-Homocysteine. Reaction R01286. No gene is listed for this step.
Step 9: L-Homocysteine => L-Methionine. 5-Methyltetrahydrofolate + L-Homocysteine <=> Tetrahydrofolate + L-Methionine (R00946, EC 2.1.1.13). Catalysed by 5-methyltetrahydrofolate--homocysteine methyltransferase: BI364_03540. Alternatively: 5-Methyltetrahydropteroyltri-L-glutamate + L-Homocysteine <=> Tetrahydropteroyltri-L-glutamate + L-Methionine (R04405, EC 2.1.1.14). Catalysed by 5-methyltetrahydropteroyltriglutamate--homocysteine methyltransferase: BI364_12865.

Further reactions:
* S-Adenosyl-L-homocysteine => L-Homocysteine. S-Adenosyl-L-homocysteine + H2O <=> Adenosine + L-Homocysteine (R00192, EC 3.13.2.1). Catalysed by adenosylhomocysteinase: BI364_01445.
* L-Serine <=> O-Acetyl-L-serine. L-Serine + Acetyl-CoA <=> O-Acetyl-L-serine + CoA (R00586, EC 2.3.1.30). Catalysed by serine O-acetyltransferase: BI364_09895.
* 5'-Methylthioadenosine => 5'-S-Methyl-5'-thioinosine. 5'-Methylthioadenosine + H2O <=> 5'-S-Methyl-5'-thioinosine + Ammonia (R09660, EC 3.5.4.31). Catalysed by 5-methylthioadenosine/S-adenosylhomocysteine deaminase: BI364_06345.
* 5'-S-Methyl-5'-thioinosine => S-Methyl-5-thio-D-ribose 1-phosphate. 5'-S-Methyl-5'-thioinosine + Orthophosphate <=> Hypoxanthine + S-Methyl-5-thio-D-ribose 1-phosphate (R09668, EC 2.4.2.44). Catalysed by 5'-methylthioinosine phosphorylase: BI364_08555.
* 1,2-Dihydroxy-5-(methylthio)pent-1-en-3-one => 3-(Methylthio)propanoate. 1,2-Dihydroxy-5-(methylthio)pent-1-en-3-one + Oxygen <=> 3-(Methylthio)propanoate + Formate + CO (R07363, EC 1.13.11.53). Catalysed by 1,2-dihydroxy-3-keto-5-methylthiopentene dioxygenase: BI364_14010.
* S-Inosyl-L-homocysteine => S-Adenosyl-L-homocysteine. S-Adenosyl-L-homocysteine + H2O <=> S-Inosyl-L-homocysteine + Ammonia (R00193, EC 3.5.4.28). Catalysed by 5-methylthioadenosine/S-adenosylhomocysteine deaminase: BI364_06345.
* L-Homoserine => O-Acetyl-L-homoserine. Acetyl-CoA + L-Homoserine <=> CoA + O-Acetyl-L-homoserine (R01776, EC 2.3.1.31). Catalysed by homoserine O-acetyltransferase/O-succinyltransferase: BI364_12805; homoserine O-succinyltransferase/O-acetyltransferase: BI364_01085.
* 2-Oxobutanoate <=> (S)-2-Aminobutanoate. (S)-2-Aminobutanoate + 2-Oxoglutarate <=> 2-Oxobutanoate + L-Glutamate (R10991, EC 2.6.1.42). Catalysed by branched-chain amino acid aminotransferase: BI364_02635, BI364_16615.
* (S)-2-Aminobutanoate => gamma-L-Glutamyl-L-2-aminobutyrate. ATP + L-Glutamate + (S)-2-Aminobutanoate <=> ADP + Orthophosphate + gamma-L-Glutamyl-L-2-aminobutyrate (R10993, EC 6.3.2.2). Catalysed by glutamate---cysteine ligase: BI364_14155.
* gamma-L-Glutamyl-L-2-aminobutyrate => Ophthalmate. ATP + gamma-L-Glutamyl-L-2-aminobutyrate + Glycine <=> ADP + Orthophosphate + Ophthalmate (R10994, EC 6.3.2.3). Catalysed by glutathione synthase: BI364_01400.
* O-Succinyl-L-homoserine => L-Homocysteine. O-Succinyl-L-homoserine + Hydrogen sulfide <=> L-Homocysteine + Succinate (R01288, EC 2.5.1.-). Catalysed by O-succinylhomoserine sulfhydrylase: BI364_05480.
* 3-Sulfino-L-alanine => 3-Sulfinylpyruvate. 3-Sulfino-L-alanine + 2-Oxoglutarate <=> 3-Sulfinylpyruvate + L-Glutamate (R02619, EC 2.6.1.1). Catalysed by aspartate aminotransferase: BI364_07580.
* Mercaptopyruvate => Pyruvate. Mercaptopyruvate + Thioredoxin <=> Hydrogen sulfide + Pyruvate + Thioredoxin disulfide (R03105, EC 2.8.1.2). Catalysed by thiosulfate/3-mercaptopyruvate sulfurtransferase: BI364_05990, BI364_06450, BI364_06470, BI364_14900.
* L-Cysteine <=> Mercaptopyruvate. L-Cysteine + 2-Oxoglutarate <=> Mercaptopyruvate + Glutamate (R00896, EC 2.6.1.1). Catalysed by aspartate aminotransferase: BI364_07580.
* L-Cysteate <=> 3-Sulfopyruvate. L-Cysteate + 2-Oxoglutarate <=> 3-Sulfopyruvate + L-Glutamate (R02433, EC 2.6.1.1). Catalysed by aspartate aminotransferase: BI364_07580.
* L-Cysteine <=> D-Cysteine (R00903, EC 5.1.1.10). Catalysed by amino-acid racemase: BI364_10945.
* O-Phospho-L-serine <=> 3-Phosphonooxypyruvate. O-Phospho-L-serine + 2-Oxoglutarate <=> 3-Phosphonooxypyruvate + L-Glutamate (R04173, EC 2.6.1.52). Catalysed by phosphoserine aminotransferase: BI364_06360.
* O-Acetyl-L-serine => S-Sulfo-L-cysteine. O-Acetyl-L-serine + Thiosulfate <=> S-Sulfo-L-cysteine + Acetate (R03132, EC 2.5.1.144). Catalysed by S-sulfo-L-cysteine synthase (O-acetyl-L-serine-dependent): BI364_06060.
* L-Methionine S-oxide => L-Methionine. L-Methionine + Thioredoxin disulfide + H2O <=> L-Methionine S-oxide + Thioredoxin (R02025, EC 1.8.4.14). Catalysed by L-methionine (R)-S-oxide reductase: BI364_13015.
* (S)-3-Sulfolactate <=> 3-Sulfopyruvate. (S)-3-Sulfolactate + NAD+ <=> 3-Sulfopyruvate + NADH + H+ (R05693, EC 1.1.1.310). Catalysed by (S)-sulfolactate dehydrogenase: BI364_08725.
* (2R)-3-Sulfolactate <=> 3-Sulfopyruvate. (2R)-3-Sulfolactate + NAD+ <=> 3-Sulfopyruvate + NADH + H+ (R07136, EC 1.1.1.37). Catalysed by malate dehydrogenase: BI364_06555.
* (2R)-3-Sulfolactate <=> 3-Sulfopyruvate. (2R)-3-Sulfolactate + NADP+ <=> 3-Sulfopyruvate + NADPH + H+ (R07137, EC 1.1.1.338). Catalysed by (2R)-3-sulfolactate dehydrogenase (NADP+): BI364_08720.
* (2R)-3-Sulfolactate => HSO3- + Pyruvate. (2R)-3-Sulfolactate <=> Pyruvate + HSO3- (R07633, EC 4.4.1.24). Catalysed by (2R)-sulfolactate sulfo-lyase subunit alpha: BI364_08780; (2R)-sulfolactate sulfo-lyase subunit beta: BI364_08775.
